Organism: Xenorhabdus miraniensis. Proteins placed by automatic annotation (unreviewed entries).

Sub-pathway: UMP from uridine
Step 1 of 1: uridine/cytidine kinase (EC 2.7.1.48). Genes: udk (Xmir_02298, A0A2D0JQF6)
  uridine + ATP = UMP + ADP + H(+) [RHEA:16825]
  cytidine + ATP = CMP + ADP + H(+) [RHEA:24674]

Sub-pathway: uracil from uridine (phosphorylase route)
Step 1 of 1: uridine phosphorylase (EC 2.4.2.3); pyrimidine-nucleoside phosphorylase (EC 2.4.2.2). Genes: Xmir_03739 (A0A2D0JL24)
  uridine + phosphate = alpha-D-ribose 1-phosphate + uracil [RHEA:24388]

Sub-pathway: UMP from uracil
Step 1 of 1: uracil phosphoribosyltransferase (EC 2.4.2.9). Genes: upp (Xmir_00957, A0A2D0JUS2)
  UMP + diphosphate = 5-phospho-alpha-D-ribose 1-diphosphate + uracil [RHEA:13017]

Pathway: UMP biosynthesis via salvage pathway (pyrimidine metabolism) in Xenorhabdus miraniensis.
